# Purine metabolism - Paenibacillus albicereus
KEGG pathway palr00230
Organism: Paenibacillus albicereus (Prokaryotes > Bacteria > Bacilli > Paenibacillus)
Projected from a reference pathway through KEGG orthologs, so not all of it need apply to this organism.
Class: Metabolism > Nucleotide metabolism

De novo purine biosynthesis, PRPP + glutamine => IMP (module M00048, complete in this genome):
1. 5-Phospho-alpha-D-ribose 1-diphosphate + L-Glutamine => 5-Phosphoribosylamine. 5-Phosphoribosylamine + Diphosphate + L-Glutamate <=> L-Glutamine + 5-Phospho-alpha-D-ribose 1-diphosphate + H2O (R01072, EC 2.4.2.14). Catalysed by amidophosphoribosyltransferase: HGI30_19870.
2. 5-Phosphoribosylamine => 5'-Phosphoribosylglycinamide. ATP + 5-Phosphoribosylamine + Glycine <=> ADP + Orthophosphate + 5'-Phosphoribosylglycinamide (R04144, EC 6.3.4.13). Catalysed by phosphoribosylamine---glycine ligase: purD (HGI30_19850).
3. 5'-Phosphoribosylglycinamide => 5'-Phosphoribosyl-N-formylglycinamide. 10-Formyltetrahydrofolate + 5'-Phosphoribosylglycinamide <=> Tetrahydrofolate + 5'-Phosphoribosyl-N-formylglycinamide (R04325, EC 2.1.2.2). Catalysed by phosphoribosylglycinamide formyltransferase 1: HGI30_19860. Alternatively: Formate + ATP + 5'-Phosphoribosylglycinamide <=> ADP + Orthophosphate + 5'-Phosphoribosyl-N-formylglycinamide (R06974, EC 6.3.1.21). Catalysed by phosphoribosylglycinamide formyltransferase 2: purT (HGI30_10560).
4. 5'-Phosphoribosyl-N-formylglycinamide => 2-(Formamido)-N1-(5'-phosphoribosyl)acetamidine. ATP + 5'-Phosphoribosyl-N-formylglycinamide + L-Glutamine + H2O <=> ADP + Orthophosphate + 2-(Formamido)-N1-(5'-phosphoribosyl)acetamidine + L-Glutamate (R04463, EC 6.3.5.3). Catalysed by phosphoribosylformylglycinamidine synthase subunit PurS: purS (HGI30_19885); phosphoribosylformylglycinamidine synthase subunit PurQ / glutaminase: purQ (HGI30_19880); phosphoribosylformylglycinamidine synthase subunit PurL: purL (HGI30_19875).
5. 2-(Formamido)-N1-(5'-phosphoribosyl)acetamidine => Aminoimidazole ribotide. ATP + 2-(Formamido)-N1-(5'-phosphoribosyl)acetamidine <=> ADP + Orthophosphate + Aminoimidazole ribotide (R04208, EC 6.3.3.1). Catalysed by phosphoribosylformylglycinamidine cyclo-ligase: HGI30_19865.
6. Aminoimidazole ribotide => 5-Carboxyamino-1-(5-phospho-D-ribosyl)imidazole. ATP + Aminoimidazole ribotide + HCO3- <=> ADP + Orthophosphate + 5-Carboxyamino-1-(5-phospho-D-ribosyl)imidazole (R07404, EC 6.3.4.18). Catalysed by 5-(carboxyamino)imidazole ribonucleotide synthase: purK (HGI30_19900).
7. 5-Carboxyamino-1-(5-phospho-D-ribosyl)imidazole <=> 1-(5-Phospho-D-ribosyl)-5-amino-4-imidazolecarboxylate (R07405, EC 5.4.99.18). Catalysed by 5-(carboxyamino)imidazole ribonucleotide mutase: purE (HGI30_19905).
8. 1-(5-Phospho-D-ribosyl)-5-amino-4-imidazolecarboxylate <=> 1-(5'-Phosphoribosyl)-5-amino-4-(N-succinocarboxamide)-imidazole. ATP + 1-(5-Phospho-D-ribosyl)-5-amino-4-imidazolecarboxylate + L-Aspartate <=> ADP + Orthophosphate + 1-(5'-Phosphoribosyl)-5-amino-4-(N-succinocarboxamide)-imidazole (R04591, EC 6.3.2.6). Catalysed by phosphoribosylaminoimidazole-succinocarboxamide synthase: HGI30_19890.
9. 1-(5'-Phosphoribosyl)-5-amino-4-(N-succinocarboxamide)-imidazole <=> 1-(5'-Phosphoribosyl)-5-amino-4-imidazolecarboxamide. 1-(5'-Phosphoribosyl)-5-amino-4-(N-succinocarboxamide)-imidazole <=> Fumarate + 1-(5'-Phosphoribosyl)-5-amino-4-imidazolecarboxamide (R04559, EC 4.3.2.2). Catalysed by adenylosuccinate lyase: purB (HGI30_19895).
10. 1-(5'-Phosphoribosyl)-5-amino-4-imidazolecarboxamide => 1-(5'-Phosphoribosyl)-5-formamido-4-imidazolecarboxamide. 10-Formyltetrahydrofolate + 1-(5'-Phosphoribosyl)-5-amino-4-imidazolecarboxamide <=> Tetrahydrofolate + 1-(5'-Phosphoribosyl)-5-formamido-4-imidazolecarboxamide (R04560, EC 2.1.2.3). Catalysed by phosphoribosylaminoimidazolecarboxamide formyltransferase / IMP cyclohydrolase: purH (HGI30_19855).
11. 1-(5'-Phosphoribosyl)-5-formamido-4-imidazolecarboxamide <=> IMP. IMP + H2O <=> 1-(5'-Phosphoribosyl)-5-formamido-4-imidazolecarboxamide (R01127, EC 3.5.4.10). Catalysed by phosphoribosylaminoimidazolecarboxamide formyltransferase / IMP cyclohydrolase: purH.

Guanine ribonucleotide biosynthesis, IMP => GDP,GTP (module M00050, complete in this genome):
1. IMP => Xanthosine 5'-phosphate. IMP + NAD+ + H2O <=> Xanthosine 5'-phosphate + NADH + H+ (R01130, EC 1.1.1.205). Catalysed by IMP dehydrogenase: guaB (HGI30_00575).
2. Xanthosine 5'-phosphate => GMP. ATP + Xanthosine 5'-phosphate + Ammonia <=> AMP + Diphosphate + GMP (R01230, EC 6.3.5.2). Catalysed by GMP synthase (glutamine-hydrolysing): guaA (HGI30_19960). Alternatively: ATP + Xanthosine 5'-phosphate + L-Glutamine + H2O <=> AMP + Diphosphate + GMP + L-Glutamate (R01231, EC 6.3.5.2). Catalysed by GMP synthase (glutamine-hydrolysing): guaA.
3. GMP <=> GDP. ATP + GMP <=> ADP + GDP (R00332, EC 2.7.4.8). Catalysed by guanylate kinase: gmk (HGI30_12965).
4. GDP <=> GTP. ATP + GDP <=> ADP + GTP (R00330, EC 2.7.4.6). Catalysed by nucleoside-diphosphate kinase: ndk (HGI30_10130), ndk (HGI30_11350).

Adenine ribonucleotide biosynthesis, IMP => ADP,ATP (module M00049, complete in this genome):
1. IMP => N6-(1,2-Dicarboxyethyl)-AMP. GTP + IMP + L-Aspartate <=> GDP + Orthophosphate + N6-(1,2-Dicarboxyethyl)-AMP (R01135, EC 6.3.4.4). Catalysed by adenylosuccinate synthase: HGI30_22845.
2. N6-(1,2-Dicarboxyethyl)-AMP => AMP. N6-(1,2-Dicarboxyethyl)-AMP <=> Fumarate + AMP (R01083, EC 4.3.2.2). Catalysed by adenylosuccinate lyase: purB.
3. AMP <=> ADP. ATP + AMP <=> 2 ADP (R00127, EC 2.7.4.3). Catalysed by adenylate kinase: HGI30_03155.
4. ADP <=> ATP. ATP + NDP <=> ADP + Nucleoside triphosphate (R00331, EC 2.7.4.6). Catalysed by nucleoside-diphosphate kinase: ndk.

Deoxyribonucleotide biosynthesis, ADP/GDP/CDP/UDP => dATP/dGTP/dCTP/dUTP (module M00053, complete in this genome):
1. ADP => dADP. dADP + Thioredoxin disulfide + H2O <=> Thioredoxin + ADP (R02017, EC 1.17.4.1). Catalysed by ribonucleoside-diphosphate reductase alpha chain: nrdE (HGI30_18980); ribonucleoside-diphosphate reductase beta chain: nrdF (HGI30_18975).
2. dADP <=> dATP. ATP + dADP <=> ADP + dATP (R01137, EC 2.7.4.6). Catalysed by nucleoside-diphosphate kinase: ndk.
3. New starting compound: GDP => dGDP. dGDP + Thioredoxin disulfide + H2O <=> GDP + Thioredoxin (R02019, EC 1.17.4.1). Catalysed by ribonucleoside-diphosphate reductase alpha chain: nrdE; ribonucleoside-diphosphate reductase beta chain: nrdF.
4. dGDP <=> dGTP. ATP + dGDP <=> ADP + dGTP (R01857, EC 2.7.4.6). Catalysed by nucleoside-diphosphate kinase: ndk.
5. New starting compound: CDP => dCDP. dCDP + Thioredoxin disulfide + H2O <=> Thioredoxin + CDP (R02024, EC 1.17.4.1). Catalysed by ribonucleoside-diphosphate reductase alpha chain: nrdE; ribonucleoside-diphosphate reductase beta chain: nrdF.
6. dCDP => dCTP. ATP + dCDP <=> ADP + dCTP (R02326, EC 2.7.4.6). Catalysed by nucleoside-diphosphate kinase: ndk.
7. New starting compound: UDP => dUDP. dUDP + Thioredoxin disulfide + H2O <=> Thioredoxin + UDP (R02018, EC 1.17.4.1). Catalysed by ribonucleoside-diphosphate reductase alpha chain: nrdE; ribonucleoside-diphosphate reductase beta chain: nrdF.
8. dUDP => dUTP. ATP + dUDP <=> ADP + dUTP (R02331, EC 2.7.4.6). Catalysed by nucleoside-diphosphate kinase: ndk.

Adenine ribonucleotide degradation, AMP => Urate (module M00958, partly present):
1. AMP => IMP. Reaction R00181. No gene is listed for this step.
2. IMP => Inosine. IMP + H2O <=> Inosine + Orthophosphate (R01126, EC 3.1.3.5). Catalysed by 2',3'-cyclic-nucleotide 2'-phosphodiesterase / 3'-nucleotidase / 5'-nucleotidase: HGI30_07370.
3. From the substrate of step 1: AMP => Adenosine. AMP + H2O <=> Adenosine + Orthophosphate (R00183, EC 3.1.3.5). Catalysed by 2',3'-cyclic-nucleotide 2'-phosphodiesterase / 3'-nucleotidase / 5'-nucleotidase: HGI30_07370.
4. Adenosine => Inosine. Adenosine + H2O <=> Inosine + Ammonia (R01560, EC 3.5.4.4). Catalysed by adenosine deaminase: add (HGI30_15620); purine-nucleoside/S-methyl-5'-thioadenosine phosphorylase / adenosine deaminase: pgeF (HGI30_13555).
5. Inosine <=> Hypoxanthine. Inosine + Orthophosphate <=> Hypoxanthine + alpha-D-Ribose 1-phosphate (R01863, EC 2.4.2.1). Catalysed by purine-nucleoside phosphorylase: HGI30_09785; purine-nucleoside phosphorylase: deoD (HGI30_11645); purine-nucleoside/S-methyl-5'-thioadenosine phosphorylase / adenosine deaminase: pgeF; purine/pyrimidine-nucleoside phosphorylase: HGI30_06745.
6. Hypoxanthine => Xanthine. Hypoxanthine + NAD+ + H2O <=> Xanthine + NADH + H+ (R01768, EC 1.17.1.4). Catalysed by xanthine dehydrogenase molybdenum-binding subunit: HGI30_18910, HGI30_18915.
7. Xanthine => Urate. Xanthine + NAD+ + H2O <=> Urate + NADH + H+ (R02103, EC 1.17.1.4). Catalysed by xanthine dehydrogenase molybdenum-binding subunit: HGI30_18910, HGI30_18915.

Guanine ribonucleotide degradation, GMP => Urate (module M00959, partly present):
1. GMP => Guanosine. GMP + H2O <=> Guanosine + Orthophosphate (R01227, EC 3.1.3.5). Catalysed by 2',3'-cyclic-nucleotide 2'-phosphodiesterase / 3'-nucleotidase / 5'-nucleotidase: HGI30_07370.
2. Guanosine <=> Guanine. Guanosine + Orthophosphate <=> Guanine + alpha-D-Ribose 1-phosphate (R02147, EC 2.4.2.1). Catalysed by purine-nucleoside phosphorylase: HGI30_09785; purine-nucleoside phosphorylase: deoD; purine-nucleoside/S-methyl-5'-thioadenosine phosphorylase / adenosine deaminase: pgeF; purine/pyrimidine-nucleoside phosphorylase: HGI30_06745.
3. Guanine => Xanthine. Reaction R01676. No gene is listed for this step.
4. Xanthine => Urate. Reaction R02103 (HGI30_18910, HGI30_18915), as in step 7 of module M00958.

Further reactions:
- Urate => 5-Hydroxyisourate. Urate + NADH + H+ + Oxygen <=> 5-Hydroxyisourate + NAD+ + H2O (R09514, EC 1.14.13.113). Catalysed by FAD-dependent urate hydroxylase: HGI30_09220.
- 5-Hydroxyisourate => 5-Hydroxy-2-oxo-4-ureido-2,5-dihydro-1H-imidazole-5-carboxylate. 5-Hydroxyisourate + H2O <=> 5-Hydroxy-2-oxo-4-ureido-2,5-dihydro-1H-imidazole-5-carboxylate (R06601, EC 3.5.2.17). Catalysed by 5-hydroxyisourate hydrolase: uraH (HGI30_18895).
- (S)-Allantoin <=> Allantoate. (S)-Allantoin + H2O <=> Allantoate (R02425, EC 3.5.2.5). Catalysed by allantoinase: allB (HGI30_18890).
- D-Ribose 5-phosphate => 5-Phospho-alpha-D-ribose 1-diphosphate. ATP + D-Ribose 5-phosphate <=> AMP + 5-Phospho-alpha-D-ribose 1-diphosphate (R01049, EC 2.7.6.1). Catalysed by ribose-phosphate pyrophosphokinase: HGI30_01410, HGI30_03535.
- 1-(5'-Phosphoribosyl)-5-amino-4-imidazolecarboxamide <=> 5-Amino-4-imidazolecarboxyamide. 1-(5'-Phosphoribosyl)-5-amino-4-imidazolecarboxamide + Diphosphate <=> 5-Amino-4-imidazolecarboxyamide + 5-Phospho-alpha-D-ribose 1-diphosphate (R04378, EC 2.4.2.7). Catalysed by adenine phosphoribosyltransferase: HGI30_15655.
- Hypoxanthine => IMP. IMP + Diphosphate <=> Hypoxanthine + 5-Phospho-alpha-D-ribose 1-diphosphate (R01132, EC 2.4.2.8). Catalysed by hypoxanthine phosphoribosyltransferase: hpt (HGI30_00430).
- Adenine <=> Deoxyadenosine. Deoxyadenosine + Orthophosphate <=> Adenine + 2-Deoxy-D-ribose 1-phosphate (R02557, EC 2.4.2.1). Catalysed by purine-nucleoside phosphorylase: HGI30_09785; purine-nucleoside phosphorylase: deoD.
- Deoxyadenosine => dAMP. ATP + Deoxyadenosine <=> ADP + dAMP (R02089, EC 2.7.1.76). Catalysed by deoxyadenosine/deoxycytidine kinase: HGI30_20670.
- dAMP <=> dADP. ATP + dAMP <=> ADP + dADP (R01547, EC 2.7.4.3). Catalysed by adenylate kinase: HGI30_03155.
- dAMP <=> Deoxyadenosine. dAMP + H2O <=> Deoxyadenosine + Orthophosphate (R02088, EC 3.1.3.5). Catalysed by 2',3'-cyclic-nucleotide 2'-phosphodiesterase / 3'-nucleotidase / 5'-nucleotidase: HGI30_07370.
- Deoxyadenosine => Deoxyinosine. Deoxyadenosine + H2O <=> Deoxyinosine + Ammonia (R02556, EC 3.5.4.4). Catalysed by adenosine deaminase: add.
- Deoxyinosine <=> Hypoxanthine. Deoxyinosine + Orthophosphate <=> Hypoxanthine + 2-Deoxy-D-ribose 1-phosphate (R02748, EC 2.4.2.1). Catalysed by purine-nucleoside phosphorylase: HGI30_09785; purine-nucleoside phosphorylase: deoD.
- AMP <=> Adenine. AMP + Diphosphate <=> Adenine + 5-Phospho-alpha-D-ribose 1-diphosphate (R00190, EC 2.4.2.7). Catalysed by adenine phosphoribosyltransferase: HGI30_15655.
- Adenosine <=> Adenine. Adenosine + Orthophosphate <=> Adenine + alpha-D-Ribose 1-phosphate (R01561, EC 2.4.2.1). Catalysed by purine-nucleoside phosphorylase: HGI30_09785; purine-nucleoside phosphorylase: deoD; purine-nucleoside/S-methyl-5'-thioadenosine phosphorylase / adenosine deaminase: pgeF; purine/pyrimidine-nucleoside phosphorylase: HGI30_06745.
- Xanthine => Xanthosine 5'-phosphate. Xanthosine 5'-phosphate + Diphosphate <=> Xanthine + 5-Phospho-alpha-D-ribose 1-diphosphate (R02142, EC 2.4.2.22, 2.4.2.8). Catalysed by hypoxanthine phosphoribosyltransferase: hpt; xanthine phosphoribosyltransferase: HGI30_08715, HGI30_22390.
- Xanthosine 5'-phosphate => Xanthosine. Xanthosine 5'-phosphate + H2O <=> Xanthosine + Orthophosphate (R02719, EC 3.1.3.5). Catalysed by 2',3'-cyclic-nucleotide 2'-phosphodiesterase / 3'-nucleotidase / 5'-nucleotidase: HGI30_07370.
- Xanthosine <=> Xanthine. Xanthosine + Orthophosphate <=> Xanthine + alpha-D-Ribose 1-phosphate (R02297, EC 2.4.2.1). Catalysed by purine-nucleoside phosphorylase: HGI30_09785; purine-nucleoside phosphorylase: deoD; purine/pyrimidine-nucleoside phosphorylase: HGI30_06745.
- Allantoate => (S)-Ureidoglycine. Allantoate + H2O <=> (S)-Ureidoglycine + Ammonia + CO2 (R02423, EC 3.5.3.9). Catalysed by allantoate deiminase: HGI30_18885.
- Urea => HCO3- + Ammonia. Urea + 2 H2O <=> HCO3- + 2 Ammonia (R13420, EC 3.5.1.5). Catalysed by urease subunit alpha: ureC (HGI30_15440); urease subunit beta: HGI30_15445; urease subunit gamma: HGI30_15450.
- (S)-Ureidoglycine => Glycine + Oxalureate. (S)-Ureidoglycine + Glyoxylate <=> Glycine + Oxalureate (R10908, EC 2.6.1.112). Catalysed by (S)-ureidoglycine---glyoxylate transaminase: HGI30_18880.
- 3',5'-Cyclic AMP => AMP. 3',5'-Cyclic AMP + H2O <=> AMP (R00191, EC 3.1.4.53). Catalysed by 3',5'-cyclic-AMP phosphodiesterase: HGI30_05590, HGI30_14455.
- Guanine => GMP. GMP + Diphosphate <=> Guanine + 5-Phospho-alpha-D-ribose 1-diphosphate (R01229, EC 2.4.2.22, 2.4.2.8). Catalysed by hypoxanthine phosphoribosyltransferase: hpt; xanthine phosphoribosyltransferase: HGI30_08715, HGI30_22390.
- dGTP => dGMP. dGTP + H2O <=> dGMP + Diphosphate (R01855, EC 3.6.1.-). Catalysed by XTP/dITP diphosphohydrolase: HGI30_16295.
- dGMP <=> Deoxyguanosine. dGMP + H2O <=> Deoxyguanosine + Orthophosphate (R01968, EC 3.1.3.5). Catalysed by 2',3'-cyclic-nucleotide 2'-phosphodiesterase / 3'-nucleotidase / 5'-nucleotidase: HGI30_07370.
- Deoxyguanosine <=> dGMP. ATP + Deoxyguanosine <=> ADP + dGMP (R01967, EC 2.7.1.113). Catalysed by deoxyguanosine kinase: HGI30_20675.
- dGMP <=> dGDP. ATP + dGMP <=> ADP + dGDP (R02090, EC 2.7.4.8). Catalysed by guanylate kinase: gmk.
- N6-Succino-2-amino-2'-deoxyadenylate => dZMP. N6-Succino-2-amino-2'-deoxyadenylate <=> dZMP + Fumarate (R12851, EC 4.3.2.2). Catalysed by adenylosuccinate lyase: purB.
- dZMP => dZDP. dZMP + ATP <=> dZDP + ADP (R12852, EC 2.7.4.8). Catalysed by guanylate kinase: gmk.
- dZDP => dZTP. dZDP + ATP <=> dZTP + ADP (R12853, EC 2.7.4.6). Catalysed by nucleoside-diphosphate kinase: ndk.
- Deoxyguanosine <=> Guanine. Deoxyguanosine + Orthophosphate <=> Guanine + 2-Deoxy-D-ribose 1-phosphate (R01969, EC 2.4.2.1). Catalysed by purine-nucleoside phosphorylase: HGI30_09785; purine-nucleoside phosphorylase: deoD.
- dGTP => Deoxyguanosine. dGTP + H2O <=> Deoxyguanosine + Triphosphate (R01856, EC 3.1.5.1). Catalysed by dGTPase: dgt (HGI30_21790).
- GTP => Guanosine 3'-diphosphate 5'-triphosphate. ATP + GTP <=> AMP + Guanosine 3'-diphosphate 5'-triphosphate (R00429, EC 2.7.6.5). Catalysed by GTP diphosphokinase / guanosine-3',5'-bis(diphosphate) 3'-diphosphatase: HGI30_15650; GTP pyrophosphokinase: HGI30_02590, HGI30_08590.
- Guanosine 3'-diphosphate 5'-triphosphate <=> Guanosine 3',5'-bis(diphosphate). Guanosine 3'-diphosphate 5'-triphosphate + H2O <=> Guanosine 3',5'-bis(diphosphate) + Orthophosphate (R03409, EC 3.6.1.11, 3.6.1.40). Catalysed by exopolyphosphatase / guanosine-5'-triphosphate,3'-diphosphate pyrophosphatase: HGI30_16410.
- Guanosine 3',5'-bis(diphosphate) <=> GDP. Guanosine 3',5'-bis(diphosphate) + H2O <=> GDP + Diphosphate (R00336, EC 3.1.7.2). Catalysed by GTP diphosphokinase / guanosine-3',5'-bis(diphosphate) 3'-diphosphatase: HGI30_15650.
- IDP <=> ITP. ATP + IDP <=> ADP + ITP (R00722, EC 2.7.4.6). Catalysed by nucleoside-diphosphate kinase: ndk.
- ITP => IMP. ITP + H2O <=> IMP + Diphosphate (R00720, EC 3.6.1.66). Catalysed by XTP/dITP diphosphohydrolase: HGI30_16295.
- ADP-ribose => D-Ribose 5-phosphate. ADP-ribose + H2O <=> AMP + D-Ribose 5-phosphate (R01054, EC 3.6.1.13, 3.6.1.-). Catalysed by ADP-ribose diphosphatase: HGI30_09755.
- alpha-D-Ribose 1-phosphate <=> D-Ribose 5-phosphate (R01057, EC 5.4.2.2, 5.4.2.7). Catalysed by phosphoglucomutase: HGI30_21250; phosphopentomutase: deoB (HGI30_11650).
- XTP => Xanthosine 5'-phosphate. XTP + H2O <=> Xanthosine 5'-phosphate + Diphosphate (R02720, EC 3.6.1.66). Catalysed by XTP/dITP diphosphohydrolase: HGI30_16295.
- dIDP <=> dITP. ATP + dIDP <=> ADP + dITP (R03530, EC 2.7.4.6). Catalysed by nucleoside-diphosphate kinase: ndk.
- dITP => 2'-Deoxyinosine 5'-phosphate. dITP + H2O <=> 2'-Deoxyinosine 5'-phosphate + Diphosphate (R03531, EC 3.6.1.66). Catalysed by XTP/dITP diphosphohydrolase: HGI30_16295.
- 2',3'-Cyclic AMP => 3'-AMP. 2',3'-Cyclic AMP + H2O <=> 3'-AMP (R03537, EC 3.1.4.16). Catalysed by 2',3'-cyclic-nucleotide 2'-phosphodiesterase / 3'-nucleotidase / 5'-nucleotidase: HGI30_07370; 2',3'-cyclic-nucleotide 2'-phosphodiesterase: HGI30_12040.
- 3'-AMP => Adenosine. 3'-AMP + H2O <=> Adenosine + Orthophosphate (R01562, EC 3.1.3.6). Catalysed by 2',3'-cyclic-nucleotide 2'-phosphodiesterase / 3'-nucleotidase / 5'-nucleotidase: HGI30_07370.
- 2',3'-Cyclic GMP => Guanosine 3'-phosphate. 2',3'-Cyclic GMP + H2O <=> Guanosine 3'-phosphate (R05135, EC 3.1.4.16). Catalysed by 2',3'-cyclic-nucleotide 2'-phosphodiesterase / 3'-nucleotidase / 5'-nucleotidase: HGI30_07370; 2',3'-cyclic-nucleotide 2'-phosphodiesterase: HGI30_12040.
- Guanosine 3'-phosphate => Guanosine. Guanosine 3'-phosphate + H2O <=> Guanosine + Orthophosphate (R02148, EC 3.1.3.6). Catalysed by 2',3'-cyclic-nucleotide 2'-phosphodiesterase / 3'-nucleotidase / 5'-nucleotidase: HGI30_07370.
- Sulfate => Adenylyl sulfate. ATP + Sulfate <=> Diphosphate + Adenylyl sulfate (R00529, EC 2.7.7.4). Catalysed by sulfate adenylyltransferase: sat (HGI30_03225).

Modules complete in this genome:
- De novo purine biosynthesis, PRPP + glutamine => IMP (M00048)
- Adenine ribonucleotide biosynthesis, IMP => ADP,ATP (M00049)
- Guanine ribonucleotide biosynthesis, IMP => GDP,GTP (M00050)
- Deoxyribonucleotide biosynthesis, ADP/GDP/CDP/UDP => dATP/dGTP/dCTP/dUTP (M00053)
- PRPP biosynthesis, ribose-5P => PRPP (M00005)
